# Staphylococcus aureus P1D5C2

Carbohydrate-active enzymes of this genome, by CAZy family (locus or protein name [GenBank protein]).
Taxonomy ID: 1280
Lineage: cellular organisms; Bacteria; Bacillati; Bacillota; Bacilli; Caryophanales; Staphylococcaceae; Staphylococcus
Glycoside Hydrolases (GH) in 15 proteins; GlycosylTransferases (GT) in 23 proteins; Polysaccharide Lyases (PL) in 1 proteins; Carbohydrate Esterases (CE) in 2 proteins; Carbohydrate-Binding Modules (CBM) in 6 proteins

GH1
  EFD69_11795 (LacG) [QGW07526.1]
  EFD69_01395 [QGW05655.1]
GH13
  EFD69_07935 [QGW06862.1]
  EFD69_02400 (TreC) [QGW05841.1]
GH32
  EFD69_10920 [QGW07376.1]
GH73
  EFD69_12420 [QGW08153.1]
  EFD69_09375 [QGW07132.1]
  EFD69_05115 [QGW06333.1]
  EFD69_14320 [QGW07996.1]
GH170
  EFD69_00990 [QGW08073.1]
GHnc
  EFD69_13885 [QGW07915.1]
  EFD69_10570 [QGW07312.1]
  EFD69_00535 [QGW08067.1]
  EFD69_07575 [QGW06791.1]
  EFD69_11270 [QGW07433.1]
GT2
  EFD69_10810 [QGW07357.1]
  EFD69_01350 [QGW05648.1]
  EFD69_13855 [QGW07910.1]
  EFD69_14430 (PgaC) [QGW08017.1]
  EFD69_03725 [QGW06072.1]
  EFD69_03395 [QGW06007.1]
GT4
  EFD69_02995 [QGW05935.1]
  EFD69_07335 (BshA) [QGW06746.1]
  EFD69_03000 [QGW05936.1]
  EFD69_00685 [QGW05529.1]
  EFD69_14340 (GtfA) [QGW08000.1]
  EFD69_00840 [QGW05558.1]
  EFD69_00825 [QGW05555.1]
  EFD69_05020 (fragment) [QGW06314.1]
GT8
  EFD69_14335 (GtfB) [QGW07999.1]
GT26
  EFD69_03375 [QGW06003.1]
GT28
  EFD69_04910 [QGW06297.1]
  EFD69_07130 [QGW06706.1]
GT51
  EFD69_09135 [QGW07087.1]
  EFD69_10095 [QGW07228.1]
  EFD69_07295 [QGW06738.1]
GT119
  EFD69_05430 [QGW06394.1]
  EFD69_11200 [QGW07422.1]
PL8
  EFD69_11865 [QGW07539.1]
CE4
  EFD69_14440 (IcaB) [QGW08019.1]
CE9
  EFD69_03710 (NagA) [QGW06069.1]
CBM50
  EFD69_04020 [QGW06129.1]
  EFD69_07465 (EbpS) [QGW06770.1]
  EFD69_06175 [QGW06528.1]
  EFD69_00580 (SpA) [QGW05508.1]
CBM50+CBM50
  EFD69_03525 [QGW06033.1]
CBM50+CBM50+CBM50
  EFD69_02345 [QGW05831.1]